# Tyrosine metabolism - Acinetobacter dispersus
KEGG pathway ads00350
Organism: Acinetobacter dispersus (Prokaryotes > Bacteria > other Gammaproteobacteria > Acinetobacter)
Derived from the reference map by orthology, which does not show that the pathway is active here.
Only part of this genome's gene assignments is listed here.
Class: Metabolism > Amino acid metabolism

[Tyrosine degradation, tyrosine => homogentisate (module M00044, partly present)]
(1) L-Tyrosine <=> 3-(4-Hydroxyphenyl)pyruvate. L-Tyrosine + 2-Oxoglutarate <=> 3-(4-Hydroxyphenyl)pyruvate + L-Glutamate (R00734, EC 2.6.1.1, 2.6.1.57, 2.6.1.9). Catalysed by aspartate aminotransferase: FPL17_01245; histidinol-phosphate aminotransferase: FPL17_10950; aromatic-amino-acid transaminase: FPL17_13835.
(2) 3-(4-Hydroxyphenyl)pyruvate => Homogentisate. 3-(4-Hydroxyphenyl)pyruvate + Oxygen <=> Homogentisate + CO2 (R02521, EC 1.13.11.27). Catalysed by 4-hydroxyphenylpyruvate dioxygenase: hppD (FPL17_06455).
(3) Homogentisate => 4-Maleylacetoacetate. Reaction R02519.
(4) 4-Maleylacetoacetate <=> 4-Fumarylacetoacetate (R03181, EC 5.2.1.2). Catalysed by maleylacetoacetate isomerase: maiA (FPL17_06440).
(5) 4-Fumarylacetoacetate => Acetoacetate + Fumarate. Acetoacetate + Fumarate <=> 4-Fumarylacetoacetate + H2O (R01364, EC 3.7.1.2). Catalysed by fumarylacetoacetase: fahA (FPL17_06435).

[Further reactions]
5-Carboxymethyl-2-hydroxymuconate <=> 5-Carboxy-2-oxohept-3-enedioate (R04379, EC 5.3.3.10). Catalysed by 5-carboxymethyl-2-hydroxymuconate isomerase: FPL17_07590.
3,4-Dihydroxyphenylacetaldehyde => 3,4-Dihydroxyphenylacetate. 3,4-Dihydroxyphenylacetaldehyde + NAD+ + H2O <=> 3,4-Dihydroxyphenylacetate + NADH + H+ (R03300, EC 1.2.1.39). Catalysed by phenylacetaldehyde dehydrogenase: FPL17_09095.
Tyramine => 4-Hydroxyphenylacetaldehyde. Tyramine + H2O + Oxygen <=> 4-Hydroxyphenylacetaldehyde + Ammonia + Hydrogen peroxide (R02382, EC 1.4.3.21, 1.4.3.4). Catalysed by monoamine oxidase: FPL17_05220; primary-amine oxidase: tynA (FPL17_09110).
4-Hydroxyphenylacetaldehyde <=> 4-Hydroxyphenylacetate. 4-Hydroxyphenylacetaldehyde + NAD+ + H2O <=> 4-Hydroxyphenylacetate + NADH + H+ (R02695, EC 1.2.1.39). Catalysed by phenylacetaldehyde dehydrogenase: FPL17_09095.
4-Hydroxyphenylacetate => 3,4-Dihydroxyphenylacetate. 4-Hydroxyphenylacetate + Oxygen + NADH + H+ <=> 3,4-Dihydroxyphenylacetate + NAD+ + H2O (R02698, EC 1.14.14.9). Catalysed by 4-hydroxyphenylacetate 3-hydroxylase, reductase component: FPL17_09120.
Succinate semialdehyde => Succinate. Succinate semialdehyde + NAD+ + H2O <=> Succinate + NADH + H+ (R00713, EC 1.2.1.16). Catalysed by succinate-semialdehyde dehydrogenase / glutarate-semialdehyde dehydrogenase: FPL17_02505, FPL17_02695.
Succinate semialdehyde => Succinate. Succinate semialdehyde + NADP+ + H2O <=> Succinate + NADPH + H+ (R00714, EC 1.2.1.16, 1.2.1.79). Catalysed by succinate-semialdehyde dehydrogenase / glutarate-semialdehyde dehydrogenase: FPL17_02505, FPL17_02695.
Dopamine => 3,4-Dihydroxyphenylacetaldehyde. Dopamine + H2O + Oxygen <=> 3,4-Dihydroxyphenylacetaldehyde + Ammonia + Hydrogen peroxide (R04300, EC 1.4.3.21, 1.4.3.4). Catalysed by monoamine oxidase: FPL17_05220; primary-amine oxidase: tynA.
3-Methoxytyramine => 3-Methoxy-4-hydroxyphenylacetaldehyde. 3-Methoxytyramine + H2O + Oxygen <=> 3-Methoxy-4-hydroxyphenylacetaldehyde + Hydrogen peroxide + Ammonia (R04890, EC 1.4.3.4). Catalysed by monoamine oxidase: FPL17_05220.
L-Noradrenaline => 3,4-Dihydroxymandelaldehyde. L-Noradrenaline + H2O + Oxygen <=> 3,4-Dihydroxymandelaldehyde + Ammonia + Hydrogen peroxide (R02532, EC 1.4.3.4). Catalysed by monoamine oxidase: FPL17_05220.
L-Normetanephrine => 3-Methoxy-4-hydroxyphenylglycolaldehyde. L-Normetanephrine + H2O + Oxygen <=> 3-Methoxy-4-hydroxyphenylglycolaldehyde + Ammonia + Hydrogen peroxide (R04893, EC 1.4.3.4). Catalysed by monoamine oxidase: FPL17_05220.
L-Adrenaline => 3,4-Dihydroxymandelaldehyde. L-Adrenaline + H2O + Oxygen <=> 3,4-Dihydroxymandelaldehyde + Methylamine + Hydrogen peroxide (R02919, EC 1.4.3.4). Catalysed by monoamine oxidase: FPL17_05220.
L-Metanephrine => 3-Methoxy-4-hydroxyphenylglycolaldehyde. L-Metanephrine + H2O + Oxygen <=> 3-Methoxy-4-hydroxyphenylglycolaldehyde + Hydrogen peroxide + Methylamine (R04894, EC 1.4.3.4). Catalysed by monoamine oxidase: FPL17_05220.
3,4-Dihydroxyphenylethyleneglycol <=> 3,4-Dihydroxymandelaldehyde. 3,4-Dihydroxyphenylethyleneglycol + NAD+ <=> 3,4-Dihydroxymandelaldehyde + NADH + H+ (R04880, EC 1.1.1.1). Catalysed by alcohol dehydrogenase: FPL17_06590, FPL17_18750; S-(hydroxymethyl)glutathione dehydrogenase / alcohol dehydrogenase: FPL17_04755.
